Fatty acid biosynthesis - Streptomyces cavourensis
KEGG pathway scav00061
Organism: Streptomyces cavourensis (Prokaryotes > Bacteria > Actinomycetota > Streptomyces)
The steps and any description are KEGG's general ones. This genome's genes are matched to them by orthology.
Class: Metabolism > Lipid metabolism

Fatty acid biosynthesis, initiation (module M00082, partly present):
1. Acetyl-CoA <=> Malonyl-CoA. ATP + Acetyl-CoA + HCO3- <=> ADP + Orthophosphate + Malonyl-CoA (R00742, EC 6.4.1.2). Catalysed by acetyl-CoA/propionyl-CoA/long-chain acyl-CoA carboxylase, biotin carboxylase, biotin carboxyl carrier protein: CVT27_18190, CVT27_21785.
2. Malonyl-CoA => Malonyl-[acyl-carrier protein]. Malonyl-CoA + Acyl-carrier protein <=> CoA + Malonyl-[acyl-carrier protein] (R01626, EC 2.3.1.39). Catalysed by [acyl-carrier-protein] S-malonyltransferase: CVT27_08695, CVT27_10285, CVT27_30515.
3. From the substrate of step 1: Acetyl-CoA => Acetyl-[acyl-carrier protein]. Reaction R01624. No gene is listed for this step.
4. Acetyl-[acyl-carrier protein] + Malonyl-[acyl-carrier protein] => Acetoacetyl-[acp]. Acetyl-[acyl-carrier protein] + Malonyl-[acyl-carrier protein] <=> Acetoacetyl-[acp] + CO2 + Acyl-carrier protein (R04355, EC 2.3.1.179). Catalysed by 3-oxoacyl-[acyl-carrier-protein] synthase II: CVT27_00070, CVT27_01595, CVT27_01610, fabF (CVT27_08710), CVT27_10315, CVT27_28020, CVT27_28880.
Alternative to steps 3-4: Acetyl-CoA + Malonyl-[acyl-carrier protein] => Acetoacetyl-[acp]. Acetyl-CoA + Malonyl-[acyl-carrier protein] <=> Acetoacetyl-[acp] + CoA + CO2 (R10707, EC 2.3.1.180). Catalysed by 3-oxoacyl-[acyl-carrier-protein] synthase III: CVT27_00595, CVT27_01615, CVT27_08700, CVT27_10305, CVT27_28865, CVT27_28870, CVT27_29285, CVT27_30330.

Further reactions:
Acetoacetyl-[acp] <=> (3R)-3-Hydroxybutanoyl-[acyl-carrier protein]. (3R)-3-Hydroxybutanoyl-[acyl-carrier protein] + NADP+ <=> Acetoacetyl-[acp] + NADPH + H+ (R04533, EC 1.1.1.100). Catalysed by 3-oxoacyl-[acyl-carrier protein] reductase: CVT27_00080, CVT27_03330, fabG (CVT27_05790), CVT27_05885, CVT27_06750, CVT27_13305, CVT27_19175, CVT27_26045, CVT27_28335, CVT27_28860, CVT27_31395.
Butyryl-[acp] + Malonyl-[acyl-carrier protein] => 3-Oxohexanoyl-[acp]. Butyryl-[acp] + Malonyl-[acyl-carrier protein] <=> 3-Oxohexanoyl-[acp] + CO2 + Acyl-carrier protein (R04952, EC 2.3.1.179). Catalysed by 3-oxoacyl-[acyl-carrier-protein] synthase II: CVT27_00070, CVT27_01595, CVT27_01610, fabF, CVT27_10315, CVT27_28020, CVT27_28880.
3-Oxohexanoyl-[acp] <=> (3R)-3-Hydroxyhexanoyl-[acyl-carrier protein]. (3R)-3-Hydroxyhexanoyl-[acyl-carrier protein] + NADP+ <=> 3-Oxohexanoyl-[acp] + NADPH + H+ (R04953, EC 1.1.1.100). Catalysed by 3-oxoacyl-[acyl-carrier protein] reductase: CVT27_00080, CVT27_03330, fabG, CVT27_05885, CVT27_06750, CVT27_13305, CVT27_19175, CVT27_26045, CVT27_28335, CVT27_28860, CVT27_31395.
Hexanoyl-[acp] + Malonyl-[acyl-carrier protein] => 3-Oxooctanoyl-[acp]. Hexanoyl-[acp] + Malonyl-[acyl-carrier protein] <=> 3-Oxooctanoyl-[acp] + CO2 + Acyl-carrier protein (R04957, EC 2.3.1.179). Catalysed by 3-oxoacyl-[acyl-carrier-protein] synthase II: CVT27_00070, CVT27_01595, CVT27_01610, fabF, CVT27_10315, CVT27_28020, CVT27_28880.
3-Oxooctanoyl-[acp] <=> (3R)-3-Hydroxyoctanoyl-[acyl-carrier protein]. (3R)-3-Hydroxyoctanoyl-[acyl-carrier protein] + NADP+ <=> 3-Oxooctanoyl-[acp] + NADPH + H+ (R04536, EC 1.1.1.100). Catalysed by 3-oxoacyl-[acyl-carrier protein] reductase: CVT27_00080, CVT27_03330, fabG, CVT27_05885, CVT27_06750, CVT27_13305, CVT27_19175, CVT27_26045, CVT27_28335, CVT27_28860, CVT27_31395.
Octanoyl-[acp] + Malonyl-[acyl-carrier protein] => 3-Oxodecanoyl-[acp]. Octanoyl-[acp] + Malonyl-[acyl-carrier protein] <=> 3-Oxodecanoyl-[acp] + CO2 + Acyl-carrier protein (R04960, EC 2.3.1.179). Catalysed by 3-oxoacyl-[acyl-carrier-protein] synthase II: CVT27_00070, CVT27_01595, CVT27_01610, fabF, CVT27_10315, CVT27_28020, CVT27_28880.
3-Oxodecanoyl-[acp] <=> (3R)-3-Hydroxydecanoyl-[acyl-carrier protein]. (3R)-3-Hydroxydecanoyl-[acyl-carrier protein] + NADP+ <=> 3-Oxodecanoyl-[acp] + NADPH (R04534, EC 1.1.1.100). Catalysed by 3-oxoacyl-[acyl-carrier protein] reductase: CVT27_00080, CVT27_03330, fabG, CVT27_05885, CVT27_06750, CVT27_13305, CVT27_19175, CVT27_26045, CVT27_28335, CVT27_28860, CVT27_31395.
Decanoyl-[acp] + Malonyl-[acyl-carrier protein] => 3-Oxododecanoyl-[acp]. Decanoyl-[acp] + Malonyl-[acyl-carrier protein] <=> 3-Oxododecanoyl-[acp] + CO2 + Acyl-carrier protein (R04963, EC 2.3.1.179). Catalysed by 3-oxoacyl-[acyl-carrier-protein] synthase II: CVT27_00070, CVT27_01595, CVT27_01610, fabF, CVT27_10315, CVT27_28020, CVT27_28880.
3-Oxododecanoyl-[acp] <=> (3R)-3-Hydroxydodecanoyl-[acyl-carrier protein]. (3R)-3-Hydroxydodecanoyl-[acyl-carrier protein] + NADP+ <=> 3-Oxododecanoyl-[acp] + NADPH + H+ (R04964, EC 1.1.1.100). Catalysed by 3-oxoacyl-[acyl-carrier protein] reductase: CVT27_00080, CVT27_03330, fabG, CVT27_05885, CVT27_06750, CVT27_13305, CVT27_19175, CVT27_26045, CVT27_28335, CVT27_28860, CVT27_31395.
Dodecanoyl-[acyl-carrier protein] + Malonyl-[acyl-carrier protein] => 3-Oxotetradecanoyl-[acp]. Dodecanoyl-[acyl-carrier protein] + Malonyl-[acyl-carrier protein] <=> 3-Oxotetradecanoyl-[acp] + CO2 + Acyl-carrier protein (R04726, EC 2.3.1.179). Catalysed by 3-oxoacyl-[acyl-carrier-protein] synthase II: CVT27_00070, CVT27_01595, CVT27_01610, fabF, CVT27_10315, CVT27_28020, CVT27_28880.
3-Oxotetradecanoyl-[acp] <=> (3R)-3-Hydroxytetradecanoyl-[acyl-carrier protein]. (3R)-3-Hydroxytetradecanoyl-[acyl-carrier protein] + NADP+ <=> 3-Oxotetradecanoyl-[acp] + NADPH + H+ (R04566, EC 1.1.1.100). Catalysed by 3-oxoacyl-[acyl-carrier protein] reductase: CVT27_00080, CVT27_03330, fabG, CVT27_05885, CVT27_06750, CVT27_13305, CVT27_19175, CVT27_26045, CVT27_28335, CVT27_28860, CVT27_31395.
Tetradecanoyl-[acp] + Malonyl-[acyl-carrier protein] => 3-Oxohexadecanoyl-[acp]. Tetradecanoyl-[acp] + Malonyl-[acyl-carrier protein] <=> 3-Oxohexadecanoyl-[acp] + CO2 + Acyl-carrier protein (R04968, EC 2.3.1.179). Catalysed by 3-oxoacyl-[acyl-carrier-protein] synthase II: CVT27_00070, CVT27_01595, CVT27_01610, fabF, CVT27_10315, CVT27_28020, CVT27_28880.
3-Oxohexadecanoyl-[acp] <=> (3R)-3-Hydroxypalmitoyl-[acyl-carrier protein]. (3R)-3-Hydroxypalmitoyl-[acyl-carrier protein] + NADP+ <=> 3-Oxohexadecanoyl-[acp] + NADPH + H+ (R04543, EC 1.1.1.100). Catalysed by 3-oxoacyl-[acyl-carrier protein] reductase: CVT27_00080, CVT27_03330, fabG, CVT27_05885, CVT27_06750, CVT27_13305, CVT27_19175, CVT27_26045, CVT27_28335, CVT27_28860, CVT27_31395.
Hexadecanoic acid => Palmitoyl-CoA. ATP + Hexadecanoic acid + CoA <=> AMP + Palmitoyl-CoA + Diphosphate (R01280, EC 6.2.1.3). Catalysed by long-chain-fatty-acid---CoA ligase: CVT27_00540, CVT27_05085, CVT27_07350, CVT27_09360, CVT27_13295, CVT27_13350, CVT27_29260, CVT27_30435.
Acyl-[acyl-carrier protein] + Malonyl-[acyl-carrier protein] => 3-Oxoacyl-[acyl-carrier protein]. Acyl-[acyl-carrier protein] + Malonyl-[acyl-carrier protein] <=> 3-Oxoacyl-[acyl-carrier protein] + CO2 + Acyl-carrier protein (R02768, EC 2.3.1.179). Catalysed by 3-oxoacyl-[acyl-carrier-protein] synthase II: CVT27_00070, CVT27_01595, CVT27_01610, fabF, CVT27_10315, CVT27_28020, CVT27_28880.
3-Oxoacyl-[acyl-carrier protein] <=> (3R)-3-Hydroxyacyl-[acyl-carrier protein]. (3R)-3-Hydroxyacyl-[acyl-carrier protein] + NADP+ <=> 3-Oxoacyl-[acyl-carrier protein] + NADPH + H+ (R02767, EC 1.1.1.100). Catalysed by 3-oxoacyl-[acyl-carrier protein] reductase: CVT27_00080, CVT27_03330, fabG, CVT27_05885, CVT27_06750, CVT27_13305, CVT27_19175, CVT27_26045, CVT27_28335, CVT27_28860, CVT27_31395.
Hexadecanoyl-[acp] + Malonyl-[acyl-carrier protein] => 3-Oxostearoyl-[acp]. Hexadecanoyl-[acp] + Malonyl-[acyl-carrier protein] <=> 3-Oxostearoyl-[acp] + Acyl-carrier protein + CO2 (R07762, EC 2.3.1.179). Catalysed by 3-oxoacyl-[acyl-carrier-protein] synthase II: CVT27_00070, CVT27_01595, CVT27_01610, fabF, CVT27_10315, CVT27_28020, CVT27_28880.
3-Oxostearoyl-[acp] <=> (3R)-3-Hydroxyoctadecanoyl-[acyl-carrier protein]. 3-Oxostearoyl-[acp] + NADPH + H+ <=> (3R)-3-Hydroxyoctadecanoyl-[acyl-carrier protein] + NADP+ (R07763, EC 1.1.1.100). Catalysed by 3-oxoacyl-[acyl-carrier protein] reductase: CVT27_00080, CVT27_03330, fabG, CVT27_05885, CVT27_06750, CVT27_13305, CVT27_19175, CVT27_26045, CVT27_28335, CVT27_28860, CVT27_31395.
Octadecanoyl-[acyl-carrier protein] => Oleoyl-[acyl-carrier protein]. Octadecanoyl-[acyl-carrier protein] + 2 Reduced ferredoxin + Oxygen + 2 H+ <=> Oleoyl-[acyl-carrier protein] + 2 Oxidized ferredoxin + 2 H2O (R03370, EC 1.14.19.2). Catalysed by acyl-[acyl-carrier protein] desaturase: CVT27_29820.
Hexadecanoyl-[acp] => Hexadecenoyl-[acyl-carrier protein]. Hexadecanoyl-[acp] + 2 Reduced ferredoxin + Oxygen + 2 H+ <=> Hexadecenoyl-[acyl-carrier protein] + 2 Oxidized ferredoxin + 2 H2O (R08161, EC 1.14.19.2). Catalysed by acyl-[acyl-carrier protein] desaturase: CVT27_29820.
Long-chain fatty acid => Long-chain acyl-CoA. ATP + Long-chain fatty acid + CoA <=> AMP + Diphosphate + Long-chain acyl-CoA (R00390, EC 6.2.1.3). Catalysed by long-chain-fatty-acid---CoA ligase: CVT27_00540, CVT27_05085, CVT27_07350, CVT27_09360, CVT27_13295, CVT27_13350, CVT27_29260, CVT27_30435.

Other genes on the map:
CVT27_00075: acyl carrier protein [K02078]
CVT27_01600: acyl carrier protein [K02078]
CVT27_08705: acyl carrier protein [K02078]
CVT27_10310: acyl carrier protein [K02078]
CVT27_28015: acyl carrier protein [K02078]
CVT27_30315: acyl carrier protein [K02078]

Modules complete in this genome:
beta-Oxidation, acyl-CoA synthesis (M00086)
